Glyoxylate and dicarboxylate metabolism - Cellulophaga baltica NN016038
KEGG pathway cbal00630
Organism: Cellulophaga baltica NN016038 (Prokaryotes > Bacteria > Bacteroidota > Cellulophaga)
Projected from a reference pathway through KEGG orthologs, so not all of it need apply to this organism.
Class: Metabolism > Carbohydrate metabolism

## Glyoxylate cycle (module M00012, partly present)
Step 1: Acetyl-CoA + Oxaloacetate <=> Citrate. Citrate + CoA <=> Acetyl-CoA + H2O + Oxaloacetate (R00351, EC 2.3.3.1). Catalysed by citrate synthase: gltA (M667_00890).
Step 2: Citrate <=> cis-Aconitate. Citrate <=> cis-Aconitate + H2O (R01325, EC 4.2.1.3). Catalysed by aconitate hydratase: M667_09565; aconitate hydratase 2 / 2-methylisocitrate dehydratase: M667_09560.
Step 3: cis-Aconitate <=> Isocitrate. Isocitrate <=> cis-Aconitate + H2O (R01900, EC 4.2.1.3). Catalysed by aconitate hydratase: M667_09565; aconitate hydratase 2 / 2-methylisocitrate dehydratase: M667_09560.
Step 4: Isocitrate => Glyoxylate. Reaction R00479. No gene is listed for this step.
Step 5: Acetyl-CoA + Glyoxylate => (S)-Malate. Reaction R00472 or R00473 then R10612. No gene is listed for this step.
Step 6: (S)-Malate <=> Oxaloacetate. (S)-Malate + NAD+ <=> Oxaloacetate + NADH + H+ (R00342, EC 1.1.1.37). Catalysed by malate dehydrogenase: M667_00430.

## Propanoyl-CoA metabolism, propanoyl-CoA => succinyl-CoA (module M00741, partly present)
Step 1: Propanoyl-CoA => (S)-Methylmalonyl-CoA. Reaction R01859. No gene is listed for this step.
Step 2: (S)-Methylmalonyl-CoA => (R)-Methylmalonyl-CoA. (R)-Methylmalonyl-CoA <=> (S)-Methylmalonyl-CoA (R02765, EC 5.1.99.1). Catalysed by methylmalonyl-CoA/ethylmalonyl-CoA epimerase: M667_04780.
Step 3: (R)-Methylmalonyl-CoA <=> Succinyl-CoA (R00833, EC 5.4.99.2). Catalysed by methylmalonyl-CoA mutase: M667_11090, M667_11095.

## Further reactions
* Acetyl-CoA => Acetoacetyl-CoA. 2 Acetyl-CoA <=> CoA + Acetoacetyl-CoA (R00238, EC 2.3.1.9). Catalysed by acetyl-CoA C-acetyltransferase: M667_11620.
* (2S)-Ethylmalonyl-CoA <=> (2R)-Ethylmalonyl-CoA (R09979, EC 5.1.99.1). Catalysed by methylmalonyl-CoA/ethylmalonyl-CoA epimerase: M667_04780.
* Hydrogen peroxide => Oxygen. 2 Hydrogen peroxide <=> Oxygen + 2 H2O (R00009, EC 1.11.1.6). Catalysed by catalase: katE (M667_14570), M667_11655.
* Glycine => L-Serine. 5,10-Methylenetetrahydrofolate + Glycine + H2O <=> Tetrahydrofolate + L-Serine (R00945, EC 2.1.2.1). Catalysed by glycine hydroxymethyltransferase: glyA (M667_15015).
* Glycine => Ammonia. Glycine + Tetrahydrofolate + NAD+ <=> 5,10-Methylenetetrahydrofolate + Ammonia + CO2 + NADH + H+ (R01221, EC 1.4.1.27). Catalysed by glycine cleavage system P protein (glycine dehydrogenase): M667_01555; dihydrolipoyl dehydrogenase: M667_11300, M667_14840; glycine cleavage system T protein (aminomethyltransferase): M667_11540; glycine cleavage system H protein: M667_07670.
* Glycolaldehyde <=> Glycolate. Glycolaldehyde + NAD+ + H2O <=> Glycolate + NADH + H+ (R01333, EC 1.2.1.21). Catalysed by lactaldehyde dehydrogenase / glycolaldehyde dehydrogenase: M667_09885.
* L-Glutamate => L-Glutamine. ATP + L-Glutamate + Ammonia <=> ADP + Orthophosphate + L-Glutamine (R00253, EC 6.3.1.2). Catalysed by glutamine synthetase: M667_19470, M667_19475.
* Hydroxypyruvate <=> 2-Hydroxy-3-oxopropanoate (R01394, EC 5.3.1.22). Catalysed by hydroxypyruvate isomerase: M667_10390.
* D-Glycerate => 2-Phospho-D-glycerate. D-Glycerate + ATP <=> 2-Phospho-D-glycerate + ADP (R08572, EC 2.7.1.165). Catalysed by glycerate 2-kinase: M667_15765.
* Acetate => Acetyl-CoA. ATP + Acetate + CoA <=> AMP + Diphosphate + Acetyl-CoA (R00235, EC 6.2.1.1). Catalysed by acetyl-CoA synthetase: M667_13105, M667_00595.
* 4-Hydroxy-2-oxoglutarate <=> Pyruvate + Glyoxylate (R00470, EC 4.1.3.42). Catalysed by 2-dehydro-3-deoxyphosphogluconate aldolase / (4S)-4-hydroxy-2-oxoglutarate aldolase: M667_12145, M667_19570.
* N-Formylderivatives => Formate. 10-Formyltetrahydrofolate + H2O <=> Formate + Tetrahydrofolate (R00944, EC 3.5.1.10). Catalysed by formyltetrahydrofolate deformylase: M667_19395.

## Modules complete in this genome
* Glycine cleavage system (M00621)
